# Trib2
Organism: Rattus norvegicus (translated from human by orthology)
Modification: phosphorylation
Evidence: text mining, prediction, high-throughput screens or automatic expansion of pathway diagrams; not curated as such by hand; the effect may be indirect

Proteins and sites reported downstream:
- Hdac2: Ser394 [REACH]